1031753.3 (emmamglass/ProbioticsAndWomensHealth): Amino sugar and nucleotide sugar metabolism
Organism: Campylobacter lanienae NCTC 13004
19 reactions and 24 genes.
The model file names no subsystems; reactions are grouped by the subsystem or pathway that their identifiers have in BiGG, VMH, KEGG or MetaCyc, so a group may be only a fragment of its pathway.
Gene identifiers with a prefix, such as abl:A7H1H_2194, appear to be sequence matches in KEGG and can belong to other species.

reaction | equation | compartment | EC | gene rule | PMID
rxn16683_c: acetyl-CoA:UDP-4-amino-4,6-dideoxy-N-acetyl-beta-L-altrosamine 4-N-acetyltransferase | Acetyl-CoA + UDP-2-acetamido-4-amino-2,4,6-trideoxy-beta-L-altrose → CoA + UDP-2,4-bis(acetamido)-2,4,6-trideoxy-beta-L-altropyranose + H+ | cytosol | 2.3.1.-, 2.3.1.202 | abl:A7H1H_2194 or clx:CLAN_0429 or clx:CLAN_0193 | -
rxn02285_c: UDP-N-acetylmuramate:NADP+ oxidoreductase | UDP-MurNAc + NADP ⇌ UDP-N-acetylglucosamine enolpyruvate + NADPH + H+ | cytosol | 1.1.1.158, 1.3.1.98 | clx:CLAN_1498 | -
rxn02284_c: UDP-N-acetylmuramate:NADP+ oxidoreductase | UDP-MurNAc + NAD ⇌ NADH + H+ + UDP-N-acetylglucosamine enolpyruvate | cytosol | 1.1.1.158, 1.3.1.98 | clx:CLAN_1498 | -
rxn15005_c: chitobiose N-acetylglucosaminohydrolase | Chitobiose + H2O ⇌ 2 N-Acetyl-beta-D-glucosamine | cytosol | 3.2.1.52 | clx:CLAN_0903 | -
rxn16682_c: phosphoenolpyruvate:2,4-bis(acetylamino)-2,4,6-trideoxy-beta-L-altropyranose transferase (phosphate-hydrolysing, 2,7-acetylamino-transfering, 2-carboxy-2-oxoethyl-forming) | 2,4-Bis(acetamido)-2,4,6-trideoxy-beta-L-altropyranose + H2O + Phosphoenolpyruvate → 5,7-Bis(acetylamino)-3,5,7,9-tetradeoxy-L-glycero-alpha-L-manno-2-nonulopyranosonic acid + Phosphate | cytosol | 2.5.1.97 | clx:CLAN_1240 | -
rxn16684_c: CTP:pseudaminate cytidylyltransferase | 5,7-Bis(acetylamino)-3,5,7,9-tetradeoxy-L-glycero-alpha-L-manno-2-nonulopyranosonic acid + CTP → CMP-5,7-diacetamido-3,5,7,9-tetradeoxy-L-glycero-alpha-L-manno-non-2-ulopyranosonate + PPi + H+ | cytosol | 2.7.7.81 | crx:CRECT_0233 or clx:CLAN_1235 | -
rxn02432_c: CDP-4-dehydro-3,6-dideoxy-D-glucose:NAD+ 3-oxydoreductase | CDP-4-dehydro-3,6-dideoxy-D-glucose + H2O + NAD ⇌ CDP-4-dehydro-6-deoxy-D-glucose + NADH + H+ | cytosol | 1.17.1.1 | simp:C6571_06295 or clx:CLAN_0165 | -
rxn02433_c: CDP-4-dehydro-3,6-dideoxy-D-glucose:NADP+ 3-oxydoreductase | H2O + NADP + CDP-4-dehydro-3,6-dideoxy-D-glucose ⇌ NADPH + H+ + CDP-4-dehydro-6-deoxy-D-glucose | cytosol | 1.17.1.1 | simp:C6571_06295 or clx:CLAN_0165 | -
rxn07476_c: Udp-4-Deoxy-4-Formamido-L-Arabinose:Undecaprenyl-Phosphate 4-Deoxy-4-Formamido-L-Arabinosyltransferase | UDP-L-Ara4FN + H+ + Undecaprenylphosphate ⇌ Undecaprenyl phosphate alpha-L-Ara4FN + UDP | cytosol | 2.4.2.-, 2.7.8.30 | pmai:CF386_11325 | -
rxn15255_c: phosphoenolpyruvate:N-acetyl-D-mannosamine C-(1-carboxyvinyl)transferase (phosphate-hydrolysing, 2-carboxy-2-oxoethyl-forming) | N-Acetyl-D-mannosamine + H2O + Phosphoenolpyruvate → 5-acetamido-3,5-dideoxy-D-glycero-beta-D-galacto-non-2-ulopyranosonate + Phosphate | cytosol | 2.5.1.56 | ptt:VY86_07610 | -
rxn03064_c: Phosphoenolpyruvate:N-Acetyl-D-Mannosamine-6-Phosphate C-(1-Carboxyvinyl)Transferase (Phosphate-Hydrolysing, 2-Carboxy-2-Oxoethyl-Forming) | N-Acetylmannosamine 6-phosphate + H2O + Phosphoenolpyruvate → N-Acetylneuraminate 9-phosphate + Phosphate | cytosol | 2.5.1.56, 2.5.1.57 | ptt:VY86_07610 | -
rxn32450_c: Phosphoglucosamine Mutase | D-Glucosamine phosphate ⇌ D-Glucosamine1-phosphate | cytosol | 5.4.2.10 | clx:CLAN_1421 | -
rxn30020_c: Glucosamine-1-Phosphate N-Acetyltransferase | D-Glucosamine1-phosphate + Acetyl-CoA → CoA + H+ + N-Acetyl-D-glucosamine1-phosphate | cytosol | 2.3.1.157 | clx:CLAN_0920 | -
rxn30068_c: Udp-N-Acetylglucosamine Diphosphorylase | N-Acetyl-D-glucosamine1-phosphate + UTP ⇌ PPi + UDP-N-acetylglucosamine | cytosol | 2.7.7.23 | clx:CLAN_0920 | -
rxn16543_c: Udp-N-Acetylglucosamine Hydro-Lyase (Inverting; Udp-2-Acetamido-2,6-Dideoxy-Beta-L-Arabino-Hexos-4-Ulose-Forming) | UDP-N-acetylglucosamine → UDP-2-acetamido-2,6-dideoxy-beta-L-arabino-4-hexulose + H2O | cytosol | 4.2.1.115 | clx:CLAN_1405 or bby:CY96_17855 or gah:GAH_01467 | -
rxn16666_c: Udp-4-Amino-4,6-Dideoxy-N-Acetyl-Beta-L-Altrosamine:2-Oxoglutarate Aminotransferase | UDP-2-acetamido-4-amino-2,4,6-trideoxy-beta-L-altrose + 2-Oxoglutarate ⇌ L-Glutamate + UDP-2-acetamido-2,6-dideoxy-beta-L-arabino-4-hexulose | cytosol | 2.6.1.92 | clx:CLAN_1519 | -
rxn07474_c: rxn07474 | UDP-L-Ara4O + L-Glutamate ⇌ UDP-L-Ara4N + 2-Oxoglutarate | cytosol | 2.6.1.87, 2.6.1.92 | hpak:JT17_03390 or arg:QT11_C0001G0506 or nsa:Nitsa_0395 or eal:EAKF1_ch3726c | -
rxn00461_c: Phosphoenolpyruvate:Udp-N-Acetyl-D-Glucosamine 1-Carboxyvinyl-Transferase | UDP-N-acetylglucosamine + Phosphoenolpyruvate → UDP-N-acetylglucosamine enolpyruvate + Phosphate | cytosol | 2.5.1.7 | clx:CLAN_0691 | -
rxn00297_c: UDP-N-acetyl-D-glucosamine 2-epimerase | UDP-N-acetylglucosamine ⇌ UDP-N-acetyl-D-mannosamine | cytosol | 5.1.3.14 | saz:Sama_2332 | -

Genes: abl:A7H1H_2194, clx:CLAN_0429, clx:CLAN_0193, hpak:JT17_03390, arg:QT11_C0001G0506, nsa:Nitsa_0395, eal:EAKF1_ch3726c, clx:CLAN_1498, crx:CRECT_0233, clx:CLAN_1235, clx:CLAN_1405, bby:CY96_17855, gah:GAH_01467, clx:CLAN_0691, clx:CLAN_0903, clx:CLAN_1519, clx:CLAN_1240, saz:Sama_2332, clx:CLAN_0920, simp:C6571_06295, clx:CLAN_0165, pmai:CF386_11325, ptt:VY86_07610, clx:CLAN_1421